L-arginine degradation via ADI pathway in Parolsenella catena

Class: Amino-acid degradation. Proteins placed by automatic annotation (unreviewed entries).

Sub-pathway: carbamoyl phosphate from L-arginine
Step 1 of 2: arginine deiminase (EC 3.5.3.6). Genes: arcA (Pcatena_05510, A0A3G9K714)
  L-arginine + H2O = L-citrulline + NH4(+) [RHEA:19597]
